Organism: Candidatus Nitrosocosmicus franklandianus. Proteins placed by automatic annotation (unreviewed entries).

Sub-pathway: FMN from riboflavin (CTP route)
Step 1 of 1: CTP-dependent riboflavin kinase (EC 2.7.1.161). Genes: NFRAN_2972 (A0A484II10)
  riboflavin + CTP = CDP + FMN + H(+) [RHEA:25021]

Pathway: FMN biosynthesis (cofactor biosynthesis) in Candidatus Nitrosocosmicus franklandianus.
